# Oxidative phosphorylation - Echinicola strongylocentroti
KEGG pathway est00190
Organism: Echinicola strongylocentroti (Prokaryotes > Bacteria > Bacteroidota > Echinicola)
Derived from the reference map by orthology, which does not show that the pathway is active here.
Class: Metabolism > Energy metabolism

[Reactions]
Succinate + Quinone => Fumarate + Hydroquinone. Quinone + Succinate <=> Hydroquinone + Fumarate (R02164, EC 1.3.5.1). Catalysed by succinate dehydrogenase flavoprotein subunit: DN752_20320; succinate dehydrogenase iron-sulfur subunit: DN752_20325; succinate dehydrogenase cytochrome b subunit: DN752_20315.

[Other genes on the map]
DN752_12625: NAD(P)/FAD-dependent oxidoreductase [K03885; EC 1.6.5.9]
cyoE (DN752_16190): protoheme IX farnesyltransferase [K02257; EC 2.5.1.141]
DN752_16205: hypothetical protein [K02277; EC 7.1.1.9]
DN752_12150: cytochrome

[Modules complete in this genome]
Cytochrome c oxidase, cbb3-type (M00156)
Cytochrome c oxidase, prokaryotes (M00155)
F-type ATPase, prokaryotes and chloroplasts (M00157)
